protein > synthesis > initiation;protein > synthesis > ribosome biogenesis > pre-rRNA processing and modifications > DExD-box helicases;RNA > processing > RNA helicase;hormone metabolism
Chlamydomonas reinhardtii, MapMan bin assignment (MapMan 3, JGI v5.5)

Parent bin: protein > synthesis > initiation;protein > synthesis > ribosome biogenesis > pre-rRNA processing and modifications > DExD-box helicases;RNA > processing
Child terms with annotated genes: protein > synthesis > initiation;protein > synthesis > ribosome biogenesis > pre-rRNA processing and modifications > DExD-box helicases;RNA > processing > RNA helicase;hormone metabolism > ethylene (1)

protein > synthesis > initiation;protein > synthesis > ribosome biogenesis > pre-rRNA processing and modifications > DExD-box helicases;RNA > processing > RNA helicase;hormone metabolism > ethylene (1):
CHLRE_03g188750v5
